Fatty acid degradation - Leminorella grimontii
KEGG pathway lgb00071
Organism: Leminorella grimontii (Prokaryotes > Bacteria > Enterobacteria > Leminorella)
Genes are placed on KEGG's reference pathway by orthology. The organism may not use every step.
Only part of this genome's gene assignments is listed here.
Class: Metabolism > Lipid metabolism

[Reactions]
  3-Oxohexanoyl-CoA <=> Butanoyl-CoA + Acetyl-CoA. Acetyl-CoA + Butanoyl-CoA <=> CoA + 3-Oxohexanoyl-CoA (R01177, EC 2.3.1.9). Catalysed by acetyl-CoA C-acetyltransferase: V8L73_16860.
  Acetoacetyl-CoA <=> Acetyl-CoA. 2 Acetyl-CoA <=> CoA + Acetoacetyl-CoA (R00238, EC 2.3.1.9). Catalysed by acetyl-CoA C-acetyltransferase: V8L73_16860.
  Hexadecanoic acid <=> Palmitoyl-CoA. ATP + Hexadecanoic acid + CoA <=> AMP + Palmitoyl-CoA + Diphosphate (R01280, EC 6.2.1.3). Catalysed by long-chain-fatty-acid---CoA ligase: fadD (V8L73_08780).
  Acyl-carrier protein + Long-chain fatty acid <=> Long-chain acyl-[acyl-carrier protein]. ATP + Long-chain fatty acid + Acyl-carrier protein <=> AMP + Diphosphate + Long-chain acyl-[acyl-carrier protein] (R01406, EC 6.2.1.20). Catalysed by acyl-[acyl-carrier-protein]-phospholipid O-acyltransferase / long-chain-fatty-acid--[acyl-carrier-protein] ligase: aas (V8L73_03545).
  Primary alcohol <=> Aldehyde. Primary alcohol + NAD+ <=> Aldehyde + NADH + H+ (R00623, EC 1.1.1.1). Catalysed by acetaldehyde dehydrogenase / alcohol dehydrogenase: adhE (V8L73_07965).

[Modules complete in this genome]
  beta-Oxidation, acyl-CoA synthesis (M00086)
